Riboflavin biosynthesis in Carboxydothermus pertinax

Class: Cofactor biosynthesis. Proteins placed by automatic annotation (unreviewed entries).

Sub-pathway: 2-hydroxy-3-oxobutyl phosphate from D-ribulose 5-phosphate
Step 1 of 1: 3,4-dihydroxy-2-butanone-4-phosphate synthase (EC 4.1.99.12); GTP cyclohydrolase II (EC 3.5.4.25). Genes: ribBA (cpu_22250, A0A1L8CXQ4)
  D-ribulose 5-phosphate = (2S)-2-hydroxy-3-oxobutyl phosphate + formate + H(+) [RHEA:18457]
  GTP + 4 H2O = 2,5-diamino-6-hydroxy-4-(5-phosphoribosylamino)-pyrimidine + formate + 2 phosphate + 3 H(+) [RHEA:23704]

Sub-pathway: 5-amino-6-(D-ribitylamino)uracil from GTP
Step 2 of 4: diaminohydroxyphosphoribosylaminopyrimidine deaminase (EC 3.5.4.26); 5-amino-6-(5-phosphoribosylamino)uracil reductase (EC 1.1.1.193). Genes: cpu_22270 (A0A1L8CXU5)
  2,5-diamino-6-hydroxy-4-(5-phosphoribosylamino)-pyrimidine + H2O + H(+) = 5-amino-6-(5-phospho-D-ribosylamino)uracil + NH4(+) [RHEA:21868]
  5-amino-6-(5-phospho-D-ribitylamino)uracil + NADP(+) = 5-amino-6-(5-phospho-D-ribosylamino)uracil + NADPH + H(+) [RHEA:17845]

Sub-pathway: riboflavin from 2-hydroxy-3-oxobutyl phosphate and 5-amino-6-(D-ribitylamino)uracil
Step 1 of 2: 6,7-dimethyl-8-ribityllumazine synthase (EC 2.5.1.78). Genes: ribH (cpu_22240, A0A1L8CXX0)
  (2S)-2-hydroxy-3-oxobutyl phosphate + 5-amino-6-(D-ribitylamino)uracil = 6,7-dimethyl-8-(1-D-ribityl)lumazine + phosphate + 2 H2O + H(+) [RHEA:26152]
